Entner-Doudoroff pathway in Novosphingobium aromaticivorans DSM 12444

Class: Carbohydrate metabolism. Proteins placed by automatic annotation (unreviewed entries).

Member: phosphogluconate dehydratase (EC 4.2.1.12). Genes: edd (Saro_1895, Q2G738)
  6-phospho-D-gluconate = 2-dehydro-3-deoxy-6-phospho-D-gluconate + H2O [RHEA:17277]
